Lipid metabolism > phytosterol biosynthesis > phytosterol homeostasis
Tripterygium wilfordii, MapMan bin assignment (PLAZA 5.0)

Identifier: 5.5.5
Parent bin: Lipid metabolism > phytosterol biosynthesis
Child terms with annotated genes: Lipid metabolism > phytosterol biosynthesis > phytosterol homeostasis > regulatory protein (HISE1) (3)

Lipid metabolism > phytosterol biosynthesis > phytosterol homeostasis > regulatory protein (HISE1) (3):
- TWI23G1121
- TWI59G0201
- TWI14G1252
